EMBL GEMs Lactobacillus koreensis 26 25: Transport, Outer Membrane
Organism: Lactobacillus koreensis 26 25
5 reactions.
The model file names no subsystems; reactions are grouped by the subsystem or pathway that their identifiers have in BiGG, VMH, KEGG or MetaCyc, so a group may be only a fragment of its pathway.

1. 1,3-propanediol transporter via diffusion (extracellular to periplasm) (13PPDtex)
   1,3-Propanediol [extracellular space] <=> 1,3-Propanediol [periplasm]

2. Benzyl alcohol transport via diffusion (extraorganism to periplasm) (BZALCtex)
   Benzyl alcohol [periplasm] <=> Benzyl alcohol [extracellular space]

3. Guanine transport via diffusion (extracellular to periplasm) (GUAtex)
   Guanine [extracellular space] <=> Guanine [periplasm]

4. Salmochelin S4 Fe III transport via ton system extracellular (SALCHS4FEtonex)
   H+ [periplasm] + Salmochelin-S4-Fe-III [extracellular space] => H+ [cytosol] + Salmochelin-S4-Fe-III [periplasm]

5. Uridine transport via diffusion (extracellular to periplasm) (URItex)
   Uridine [extracellular space] <=> Uridine [periplasm]